A KEGG organism pathway
Organism: Aggregatibacter actinomycetemcomitans D11S-1 (Prokaryotes > Bacteria > other Gammaproteobacteria > Aggregatibacter)
Genes are placed on KEGG's reference pathway by orthology. The organism may not use every step.

Reaction sequence 1
Step 1: Carbamoyl phosphate + L-Ornithine => L-Citrulline. Carbamoyl phosphate + L-Ornithine <=> Orthophosphate + L-Citrulline (R01398, EC 2.1.3.3). Catalysed by ornithine carbamoyltransferase: D11S_0084.
Step 2: L-Citrulline + L-Aspartate => N-(L-Arginino)succinate. ATP + L-Citrulline + L-Aspartate <=> AMP + Diphosphate + N-(L-Arginino)succinate (R01954, EC 6.3.4.5). Catalysed by argininosuccinate synthase: D11S_1140.
Step 3: N-(L-Arginino)succinate => L-Arginine + Fumarate. N-(L-Arginino)succinate <=> Fumarate + L-Arginine (R01086, EC 4.3.2.1). Catalysed by argininosuccinate lyase: D11S_2119.

Further reactions
- Ammonia => L-Glutamine. ATP + L-Glutamate + Ammonia <=> ADP + Orthophosphate + L-Glutamine (R00253, EC 6.3.1.2). Catalysed by glutamine synthetase: glnA (D11S_1485).
- Ammonia <=> Carbamoyl phosphate. ATP + Ammonia + HCO3- <=> ADP + Carbamoyl phosphate + H2O (R00150, EC 2.7.2.2). Catalysed by carbamate kinase: D11S_0083.
- L-Glutamate <=> Ammonia. L-Glutamate + NADP+ + H2O <=> 2-Oxoglutarate + Ammonia + NADPH + H+ (R00248, EC 1.4.1.4). Catalysed by glutamate dehydrogenase (NADP+): D11S_2120.
- 2-Oxoglutarate => L-Glutamate. L-Alanine + 2-Oxoglutarate <=> Pyruvate + L-Glutamate (R00258, EC 2.6.1.2). Catalysed by alanine-synthesizing transaminase: D11S_2017.
- 2-Oxoglutarate => L-Glutamate. L-Aspartate + 2-Oxoglutarate <=> Oxaloacetate + L-Glutamate (R00355, EC 2.6.1.1). Catalysed by aspartate aminotransferase: D11S_1340.

Compounds on the reference map, across all species
CO2; Ammonia; L-Glutamate; 2-Oxoglutarate; L-Aspartate; L-Arginine; L-Glutamine; L-Ornithine; Urea; Fumarate; Carbamoyl phosphate; L-Citrulline; N-Acetylornithine; N-Acetyl-L-glutamate; Urea-1-carboxylate; N-Acetyl-L-glutamate 5-semialdehyde; N-(L-Arginino)succinate; N-Acetyl-L-glutamate 5-phosphate; N-Acetyl-L-citrulline; LysW-L-glutamate; LysW-L-glutamyl 5-phosphate; LysW-L-glutamate 5-semialdehyde; LysW-L-ornithine

The pathway described above: Arginine biosynthesis - Aggregatibacter actinomycetemcomitans D11S-1
KEGG pathway aat00220
Class: Metabolism > Amino acid metabolism

Modules complete in this genome
- Arginine biosynthesis, ornithine => arginine (M00844)

Related pathways
- Citrate cycle (TCA cycle); Pyrimidine metabolism; Alanine, aspartate and glutamate metabolism; Arginine and proline metabolism; D-Amino acid metabolism; Nitrogen metabolism
